Organism: Anseongella ginsenosidimutans Gsoil 524, genome GCF_008033235.1 (Bacteroidota); 7 of 10 orthologous groups of one pathway present.

- ThrA, Homoserine dehydrogenase (COG0460; EC 1.1.1.3): FRZ59_RS07890 (WP_132129379.1, 818 aa), FRZ59_RS16060 (WP_132129855.1, 418 aa)
- MetC, Cystathionine gamma-synthase (COG0626; EC 2.5.1.48): FRZ59_RS00205 (WP_132127859.1, 385 aa), FRZ59_RS13915 (WP_132128436.1, 371 aa), FRZ59_RS14700 (WP_132128568.1, 379 aa), FRZ59_RS17150 (WP_165922851.1, 395 aa)
- MET17, O-acetylhomoserine sulfhydrylase (COG2873; EC 2.5.1.49): FRZ59_RS10620 (WP_132130213.1, 435 aa)
- MetE, Methionine synthase II (cobalamin-independent) (COG0620; EC 2.1.1.14): FRZ59_RS13920 (WP_192901576.1, 771 aa)
- MetH1, Methionine synthase I (cobalamin-dependent), methyltransferase domain (COG0646; EC 2.1.1.13): FRZ59_RS07660 (WP_132129336.1, 1228 aa)
- MetH2, Methionine synthase I, cobalamin-binding domain (COG1410; EC 2.1.1.13): FRZ59_RS07660 (WP_132129336.1, 1228 aa)
- MetK, S-adenosylmethionine synthetase (COG0192; EC 2.5.1.6): FRZ59_RS04550 (WP_132128125.1, 412 aa)
Not found in this genome: MetA (COG1897), MET2 (COG2021), MetK2 (COG1812)

Pathway or system: Methionine biosynthesis.
